Organism: Pantoea conspicua. Proteins placed by automatic annotation (unreviewed entries).

Member: anhydro-N-acetylmuramic acid kinase (EC 2.7.1.170). Genes: anmK (HA41_17810, A0A1X1BRT1)
  1,6-anhydro-N-acetyl-beta-muramate + ATP + H2O = N-acetyl-D-muramate 6-phosphate + ADP + H(+) [RHEA:24952]
Member: N-acetylmuramic acid 6-phosphate etherase (EC 4.2.1.126). Genes: murQ (HA41_19370, A0A1X1BQP9)
  N-acetyl-D-muramate 6-phosphate + H2O = N-acetyl-D-glucosamine 6-phosphate + (R)-lactate [RHEA:26410]
Member: UDP-N-acetylmuramate L-alanyl-gamma-D-glutamyl-meso-2,6-diaminoheptanedioate ligase (EC 6.3.2.45). Genes: mpl (HA41_09345, A0A1X1BX24)
  UDP-N-acetyl-alpha-D-muramate + L-alanyl-gamma-D-glutamyl-meso-2,6-diaminopimelate + ATP = UDP-N-acetyl-alpha-D-muramoyl-L-alanyl-gamma-D-glutamyl-meso-2,6-diaminopimelate + ADP + phosphate + H(+) [RHEA:29563]
Other members. Genes: nagZ (HA41_08280, A0A1X1BXI9)

Pathway: peptidoglycan recycling (cell wall biogenesis) in Pantoea conspicua.
